Pathway: Peroxisome - Nitratireductor kimnyeongensis
KEGG pathway nki04146
Organism: Nitratireductor kimnyeongensis (Prokaryotes > Bacteria > Alphaproteobacteria > Nitratireductor)
The steps and any description are KEGG's general ones. This genome's genes are matched to them by orthology.
Only part of this genome's gene assignments is listed here.
Class: Cellular Processes > Transport and catabolism

[Genes]
- KW403_16230: NADP-dependent isocitrate dehydrogenase [K00031; EC 1.1.1.42]
- KW403_04765: FAD-binding oxidoreductase [K00803; EC 2.5.1.26]
- KW403_04100: AMP-binding protein [K01897; EC 6.2.1.3]
- KW403_09025: long-chain-fatty-acid--CoA ligase [K01897; EC 6.2.1.3]
- nudC (KW403_09875): NAD+ diphosphatase [K03426; EC 3.6.1.22]
- katA (KW403_13415): catalase [K03781; EC 1.11.1.6]
